# Photosynthesis > photophosphorylation > linear electron flow > ferredoxin-NADP reductase (FNR) activity > ferredoxin-NADP oxidoreductase

Organism: Coffea canephora
Source: MapMan bin assignment (PLAZA 5.0)

Genes assigned to this bin (1):
- Cc07_g10820

Identifier: 1.1.5.2.1
Parent bin: Photosynthesis > photophosphorylation > linear electron flow > ferredoxin-NADP reductase (FNR) activity
